# beta-Alanine metabolism - Paenibacillus vortex
KEGG pathway pvo00410
Organism: Paenibacillus vortex (Prokaryotes > Bacteria > Bacilli > Paenibacillus)
Genes are placed on KEGG's reference pathway by orthology. The organism may not use every step.
Class: Metabolism > Metabolism of other amino acids

Reactions:
- beta-Alanine => Pantothenate. ATP + (R)-Pantoate + beta-Alanine <=> AMP + Diphosphate + Pantothenate (R02473, EC 6.3.2.1). Catalysed by pantoate--beta-alanine ligase: PVOR_13724.
- L-Aspartate => beta-Alanine. L-Aspartate <=> beta-Alanine + CO2 (R00489, EC 4.1.1.11). Catalysed by aspartate 1-decarboxylase: PVOR_13729, PVOR_17219.
- 3-Aminopropanal => beta-Alanine. 3-Aminopropanal + NAD+ + H2O <=> beta-Alanine + NADH + H+ (R00904, EC 1.2.1.3). Catalysed by aldehyde dehydrogenase (NAD+): PVOR_29349.
- 4-Aminobutyraldehyde => 4-Aminobutanoate. 4-Aminobutyraldehyde + NAD+ + H2O <=> 4-Aminobutanoate + NADH + H+ (R02549, EC 1.2.1.3). Catalysed by aldehyde dehydrogenase (NAD+): PVOR_29349.
